EMBL GEMs Streptomyces scabiei 87 22: Aromatic Compound degradation
Organism: Streptomyces scabiei 87 22
8 reactions and 8 genes.
The model file names no subsystems; reactions are grouped by the subsystem or pathway that their identifiers have in BiGG, VMH, KEGG or MetaCyc, so a group may be only a fragment of its pathway.

1. Benzoylsuccinyl-CoA thiolase
   CoA + 4 H+ + O-Succinylbenzoyl-CoA <=> Succinyl-CoA + Benzoyl-CoA  (cytosol)

2. Succinyl:benzoate CoA transferase
   4 H+ + Succinyl-CoA + Benzoate <=> Succinate + Benzoyl-CoA  (cytosol)

3. Benzyl alcohol dehydrogenase, EC 1.1.1.90
   NAD+ + Benzyl alcohol <=> H+ + NADH + Benzaldehyde  (cytosol)
   Genes: ACSCB3_RS39455 [WP_012998825_1]

4. Benzaldehyde dehydrogenase, EC 1.2.1.29
   H2O + NAD+ + Benzaldehyde => 2 H+ + NADH + Benzoate  (cytosol)
   Genes: ACSCB3_RS42025 [WP_012998328_1] or ACSCB3_RS08005 [WP_037729160_1]

5. Benzoate CoA ligase, EC 6.2.1.25
   ATP + CoA + 4 H+ + Benzoate => AMP + Diphosphate + Benzoyl-CoA  (cytosol)
   Genes: ACSCB3_RS39810 [WP_012998757_1]

6. VNDH 2, EC 1.2.1.64
   H2O + NAD+ + 4-Hydroxybenzaldehyde => 4-Hydroxybenzoate + 2 H+ + NADH  (cytosol)
   Genes: ACSCB3_RS42025 [WP_012998328_1] or ACSCB3_RS39765 [WP_037726739_1]

7. 4-hydroxybenzoate--coenzyme A ligase, EC 6.2.1.27
   4-Hydroxybenzoate + ATP + CoA => AMP + Diphosphate + 4 hydroxybenoyl CoA  (cytosol)
   Genes: ACSCB3_RS39810 [WP_012998757_1]

8. 4-hydroxybenzoylCoA reducatse
   6 H+ + 4 hydroxybenoyl CoA + Ferredoxin (reduced form 4:2) => H2O + Benzoyl-CoA + Ferredoxin (oxidized form 4:2)  (cytosol)
   Genes: ACSCB3_RS35325 [WP_012999772_1] and ACSCB3_RS04230 [WP_013005605_1] and WP_041670210.1